Pyruvate oxidation in Psychromicrobium lacuslunae IHBB 11108

Genome GCF_000950575.1 (Actinomycetota); 4 of 10 orthologous groups present.

- AcoB, Pyruvate/2-oxoglutarate/acetoin dehydrogenase complex, dehydrogenase (E1) component, beta subunit (COG0022; EC 1.2.4.1): UM93_RS01360 (WP_045073199.1, 343 aa), UM93_RS06745 (WP_045074548.1, 331 aa), UM93_RS10850 (WP_045075535.1, 345 aa), UM93_RS12275 (WP_045075868.1, 324 aa)
- AceF, Pyruvate/2-oxoglutarate dehydrogenase complex, dihydrolipoamide acyltransferase (E2) component (COG0508; EC 2.3.1.12): UM93_RS01365 (WP_199921790.1, 459 aa), UM93_RS03080 (WP_045073590.1, 603 aa), UM93_RS06750 (WP_045074550.1, 109 aa), UM93_RS07355 (WP_045074707.1, 1274 aa), UM93_RS10845 (WP_045075534.1, 473 aa), UM93_RS12270 (WP_045075867.1, 464 aa)
- AcoA, TPP-dependent pyruvate or acetoin dehydrogenase subunit alpha (COG1071; EC 1.2.4.1): UM93_RS01355 (WP_045073198.1, 390 aa), UM93_RS06740 (WP_082057046.1, 364 aa), UM93_RS10855 (WP_045075536.1, 379 aa), UM93_RS12280 (WP_045075869.1, 396 aa)
- AceE, Pyruvate dehydrogenase complex, dehydrogenase (E1) component (COG2609; EC 1.2.4.1): UM93_RS06155 (WP_234399391.1, 929 aa)
Not found in this genome: PorA (COG0674), PorB (COG1013), PorG (COG1014), PorD (COG1144), PflD (COG1882), PDC1 (COG3961)
